A KEGG organism pathway
Organism: Hydrogenovibrio marinus (Prokaryotes > Bacteria > other Gammaproteobacteria > Hydrogenovibrio)
Derived from the reference map by orthology, which does not show that the pathway is active here.

Genes
mutS (HVMH_1816): DNA mismatch repair protein MutS [K03555]
mutL (HVMH_1102): DNA mismatch repair protein MutL [K03572]
uvrD (HVMH_0125): DNA helicase [K03657; EC 5.6.2.4]
xseA (HVMH_1219): exodeoxyribonuclease 7 large subunit [K03601; EC 3.1.11.6]
HVMH_1218: hypothetical protein [K03602; EC 3.1.11.6]
recJ (HVMH_1251): single-stranded-DNA-specific exonuclease [K07462; EC 3.1.-.-]
ssb (HVMH_0368): single-stranded DNA-binding protein [K03111]
dnaE (HVMH_1126): DNA-directed DNA polymerase [K02337; EC 2.7.7.7]
dnaN (HVMH_0002): DNA polymerase III subunit beta [K02338; EC 2.7.7.7]
dnaZX (HVMH_0667): DNA polymerase III subunit gamma/tau [K02343; EC 2.7.7.7]
holA (HVMH_1908): DNA polymerase III subunit delta [K02340; EC 2.7.7.7]
holB (HVMH_1622): DNA polymerase III subunit delta' [K02341; EC 2.7.7.7]
HVMH_0281: hypothetical protein [K02342; EC 2.7.7.7]
HVMH_0545: DNA polymerase III subunit epsilon [K02342; EC 2.7.7.7]
dnaQ (HVMH_1012): DNA polymerase III subunit epsilon [K02342; EC 2.7.7.7]
HVMH_1131: hypothetical protein [K02342; EC 2.7.7.7]
HVMH_1134: hypothetical protein [K02342; EC 2.7.7.7]
holC (HVMH_0501): DNA polymerase III subunit chi [K02339; EC 2.7.7.7]
ligA (HVMH_1242): DNA ligase [K01972; EC 6.5.1.2]

The pathway described above: Mismatch repair - Hydrogenovibrio marinus
KEGG pathway hmar03430
Class: Genetic Information Processing > Replication and repair

DNA mismatch repair (MMR) is a highly conserved biological pathway that plays a key role in maintaining genomic stability. MMR corrects DNA mismatches generated during DNA replication, thereby preventing mutations from becoming permanent in dividing cells. MMR also suppresses homologous recombination and was recently shown to play a role in DNA damage signaling. Defects in MMR are associated with genome-wide instability, predisposition to certain types of cancer including HNPCC, resistance to certain chemotherapeutic agents, and abnormalities in meiosis and sterility in mammalian systems. The Escherichia coli MMR pathway has been extensively studied and is well characterized. In E. coli, the mismatch-activated MutS-MutL-ATP complex licenses MutH to incise the nearest unmethylated GATC sequence. UvrD and an exonuclease generate a gap. This gap is filled by pol III and DNA ligase. The GATC sites are then methylated by Dam. Several human MMR proteins have been identified based on their homology to E. coli MMR proteins. These include human homologs of MutS and MutL. Although E. coli MutS and MutL proteins are homodimers, human MutS and MutL homologs are heterodimers. The role of hemimethylated dGATC sites as a signal for strand discrimination is not conserved from E. coli to human. Human MMR is presumed to be nick-directed in vivo, and is thought to discriminate daughter and template strands using a strand-specific nick.
